# Tyrosine metabolism - Pseudoalteromonas piratica
KEGG pathway pseo00350
Organism: Pseudoalteromonas piratica (Prokaryotes > Bacteria > other Gammaproteobacteria > Pseudoalteromonas)
Genes are placed on KEGG's reference pathway by orthology. The organism may not use every step.
Class: Metabolism > Amino acid metabolism

## Tyrosine degradation, tyrosine => homogentisate (module M00044, partly present)
Step 1: L-Tyrosine <=> 3-(4-Hydroxyphenyl)pyruvate. L-Tyrosine + 2-Oxoglutarate <=> 3-(4-Hydroxyphenyl)pyruvate + L-Glutamate (R00734, EC 2.6.1.1, 2.6.1.9). Catalysed by aspartate aminotransferase: OM33_07655; histidinol-phosphate aminotransferase: OM33_18420.
Step 2: 3-(4-Hydroxyphenyl)pyruvate => Homogentisate. 3-(4-Hydroxyphenyl)pyruvate + Oxygen <=> Homogentisate + CO2 (R02521, EC 1.13.11.27). Catalysed by 4-hydroxyphenylpyruvate dioxygenase: OM33_08090.
Step 3: Homogentisate => 4-Maleylacetoacetate. Homogentisate + Oxygen <=> 4-Maleylacetoacetate (R02519, EC 1.13.11.5). Catalysed by homogentisate 1,2-dioxygenase: OM33_19310.
Step 4: 4-Maleylacetoacetate <=> 4-Fumarylacetoacetate (R03181, EC 5.2.1.2). Catalysed by maleylacetoacetate isomerase: OM33_19315.
Step 5: 4-Fumarylacetoacetate => Acetoacetate + Fumarate. Acetoacetate + Fumarate <=> 4-Fumarylacetoacetate + H2O (R01364, EC 3.7.1.2). Catalysed by fumarylacetoacetase: OM33_08085.

## Further reactions
5-Carboxymethyl-2-hydroxymuconate <=> 5-Carboxy-2-oxohept-3-enedioate (R04379, EC 5.3.3.10). Catalysed by 5-carboxymethyl-2-hydroxymuconate isomerase: OM33_19765.
Succinate semialdehyde => Succinate. Succinate semialdehyde + NAD+ + H2O <=> Succinate + NADH + H+ (R00713, EC 1.2.1.16). Catalysed by succinate-semialdehyde dehydrogenase / glutarate-semialdehyde dehydrogenase: gabD (OM33_00960).
Succinate semialdehyde => Succinate. Succinate semialdehyde + NADP+ + H2O <=> Succinate + NADPH + H+ (R00714, EC 1.2.1.16, 1.2.1.79). Catalysed by succinate-semialdehyde dehydrogenase / glutarate-semialdehyde dehydrogenase: gabD.
3,4-Dihydroxyphenylethyleneglycol <=> 3,4-Dihydroxymandelaldehyde. 3,4-Dihydroxyphenylethyleneglycol + NAD+ <=> 3,4-Dihydroxymandelaldehyde + NADH + H+ (R04880, EC 1.1.1.1). Catalysed by alcohol dehydrogenase: OM33_21065; S-(hydroxymethyl)glutathione dehydrogenase / alcohol dehydrogenase: OM33_21195; alcohol dehydrogenase: OM33_17040.
